UMP biosynthesis via de novo pathway in Roseovarius indicus

Class: Pyrimidine metabolism. Proteins placed by automatic annotation (unreviewed entries).

Sub-pathway: (S)-dihydroorotate from bicarbonate
Step 1 of 3: carbamoyl-phosphate synthase (glutamine-hydrolyzing) (EC 6.3.5.5); glutaminase (EC 3.5.1.2). Genes: carA (XM52_05560, A0A0T5PDC0)
  hydrogencarbonate + L-glutamine + 2 ATP + H2O = carbamoyl phosphate + L-glutamate + 2 ADP + phosphate + 2 H(+) [RHEA:18633]
  L-glutamine + H2O = L-glutamate + NH4(+) [RHEA:15889]
Step 1 of 3: carbamoyl-phosphate synthase (glutamine-hydrolyzing) (EC 6.3.5.5); carbamoyl-phosphate synthase (ammonia) (EC 6.3.4.16). Genes: carB (XM52_20910, A0A0T5P4D8)
  hydrogencarbonate + L-glutamine + 2 ATP + H2O = carbamoyl phosphate + L-glutamate + 2 ADP + phosphate + 2 H(+) [RHEA:18633]
  hydrogencarbonate + NH4(+) + 2 ATP = carbamoyl phosphate + 2 ADP + phosphate + 2 H(+) [RHEA:18029]
Step 2 of 3: aspartate carbamoyltransferase (EC 2.1.3.2). Genes: pyrB (XM52_11150, A0A0T5P8A7)
  carbamoyl phosphate + L-aspartate = N-carbamoyl-L-aspartate + phosphate + H(+) [RHEA:20013]
Step 3 of 3: dihydroorotase (EC 3.5.2.3). Genes: pyrC (XM52_13115, A0A0T5P7W7)
  (S)-dihydroorotate + H2O = N-carbamoyl-L-aspartate + H(+) [RHEA:24296]

Sub-pathway: orotate from (S)-dihydroorotate (quinone route)
Step 1 of 1: dihydroorotate dehydrogenase (quinone) (EC 1.3.5.2). Genes: pyrD (XM52_12115, A0A0T5P8R4)
  (S)-dihydroorotate + a quinone = orotate + a quinol [RHEA:30187]

Sub-pathway: UMP from orotate
Step 1 of 2: orotate phosphoribosyltransferase (EC 2.4.2.10). Genes: pyrE (XM52_13100, A0A0T5P8H6)
  orotidine 5'-phosphate + diphosphate = orotate + 5-phospho-alpha-D-ribose 1-diphosphate [RHEA:10380]
Step 2 of 2: orotidine-5'-phosphate decarboxylase (EC 4.1.1.23). Genes: pyrF (XM52_24135, A0A0T5P2F6)
  orotidine 5'-phosphate + H(+) = UMP + CO2 [RHEA:11596]
